Organism: Compostibacillus humi. Proteins placed by automatic annotation (unreviewed entries).

Member: pyridoxal 5'-phosphate synthase (glutamine hydrolyzing) (EC 4.3.3.6). Genes: pdxS (GCM10010978_26550, A0A8J2XIW4)
  aldehydo-D-ribose 5-phosphate + D-glyceraldehyde 3-phosphate + L-glutamine = pyridoxal 5'-phosphate + L-glutamate + phosphate + 3 H2O + H(+) [RHEA:31507]

Pathway: pyridoxal 5'-phosphate biosynthesis (cofactor biosynthesis) in Compostibacillus humi.
